Glycine biosynthesis in Novosphingobium barchaimii LL02

Class: Amino-acid biosynthesis. Proteins placed by automatic annotation (unreviewed entries).

Sub-pathway: glycine from L-serine
Step 1 of 1: glycine hydroxymethyltransferase (EC 2.1.2.1). Genes: glyA (V474_09910, A0A0J7Y6H4)
  (6R)-5,10-methylene-5,6,7,8-tetrahydrofolate + glycine + H2O = (6S)-5,6,7,8-tetrahydrofolate + L-serine [RHEA:15481]
